# Mycetohabitans rhizoxinica B49

Carbohydrate-active enzymes of this genome, by CAZy family (locus or protein name [GenBank protein]).
Taxonomy ID: 412963
Lineage: cellular organisms; Bacteria; Pseudomonadati; Pseudomonadota; Betaproteobacteria; Burkholderiales; Burkholderiaceae; Mycetohabitans
Glycoside Hydrolases (GH) in 17 proteins; GlycosylTransferases (GT) in 42 proteins; Carbohydrate Esterases (CE) in 1 proteins; Auxiliary Activitys (AA) in 1 proteins; Carbohydrate-Binding Modules (CBM) in 4 proteins

GH2
  IHE32_15185 [WXK34935.1]
GH8
  IHE32_09900 (fragment) [WXK33984.1]
GH15
  IHE32_10050 [WXK34013.1]
GH23
  IHE32_09685 [WXK33947.1]
  IHE32_11745 [WXK34334.1]
GH23+CBM50+CBM50
  IHE32_04215 [WXK32946.1]
GH24
  IHE32_04700 [WXK33040.1]
GH102
  IHE32_01860 [WXK32510.1]
GH103
  IHE32_03695 (MltB) [WXK32850.1]
GH108
  IHE32_14145 [WXK34751.1]
  IHE32_05155 [WXK33119.1]
GH176
  IHE32_14930 [WXK34887.1]
GHnc
  IHE32_08355 [WXK33702.1]
  IHE32_00415 [WXK32244.1]
  IHE32_10850 [WXK34164.1]
  IHE32_06985 (MltG) [WXK33453.1]
GT2
  IHE32_14800 [WXK34861.1]
  IHE32_06045 [WXK33281.1]
  IHE32_09790 [WXK33966.1]
  IHE32_11470 [WXK34284.1]
  IHE32_00880 [WXK32332.1]
  IHE32_09830 [WXK33974.1]
GT2+GT2
  IHE32_09850 [WXK33977.1]
GT2+GT4
  IHE32_09500 [WXK33910.1]
GT4
  IHE32_00740 [WXK32305.1]
  IHE32_12060 [WXK34395.1]
  IHE32_13005 (fragment) [WXK34552.1]
  IHE32_07715 [WXK33580.1]
  IHE32_13335 [WXK34614.1]
  IHE32_11695 [WXK34324.1]
  IHE32_04150 [WXK32935.1]
  IHE32_00875 [WXK32331.1]
  IHE32_12335 [WXK34438.1]
  IHE32_07750 [WXK33587.1]
  IHE32_06940 [WXK33445.1]
  IHE32_00895 [WXK32335.1]
GT9
  IHE32_00855 [WXK32327.1]
  IHE32_09775 (WaaC) [WXK33963.1]
  IHE32_14415 (WaaC) [WXK34802.1]
  IHE32_10205 (WaaF) [WXK34044.1]
  IHE32_00870 [WXK32330.1]
GT19
  IHE32_06520 (LpxB) [WXK33371.1]
GT20
  IHE32_09535 (OtsA) [WXK33917.1]
  IHE32_06945 (OtsA) [WXK33446.1]
  IHE32_04140 (OtsA) [WXK32933.1]
GT21
  IHE32_14350 (HpnI) [WXK34790.1]
GT28
  IHE32_02000 (MurG) [WXK32533.1]
GT30
  IHE32_09765 (WaaA) [WXK33961.1]
GT51
  IHE32_07505 [WXK33541.1]
  IHE32_06720 [WXK33406.1]
  IHE32_01355 [WXK32417.1]
GT83
  IHE32_06060 [WXK33284.1]
GT104
  IHE32_04090 (EarP) [WXK32926.1]
GT119
  IHE32_12035 (RodA) [WXK34391.1]
  IHE32_01995 (FtsW) [WXK32532.1]
GT121
  IHE32_09810 (fragment) [WXK33970.1]
GTnc
  IHE32_00865 [WXK32329.1]
CE11
  IHE32_02030 [WXK32539.1]
AA10
  IHE32_08410 [WXK33711.1]
CBM5+GH46
  IHE32_05425 [WXK33169.1]
CBM50
  IHE32_08390 [WXK33708.1]
  IHE32_05755 [WXK33224.1]